L-histidine biosynthesis in Pseudomonas laurentiana

Class: Amino-acid biosynthesis. Proteins placed by automatic annotation (unreviewed entries).

Sub-pathway: L-histidine from 5-phospho-alpha-D-ribose 1-diphosphate
Step 1 of 9: ATP phosphoribosyltransferase (EC 2.4.2.17). Genes: hisG (G3O07_17390, A0A6I5RTQ6)
  1-(5-phospho-beta-D-ribosyl)-ATP + diphosphate = 5-phospho-alpha-D-ribose 1-diphosphate + ATP [RHEA:18473]
Step 2 of 9: phosphoribosyl-ATP diphosphatase (EC 3.6.1.31). Genes: hisE (G3O07_21855, A0A6I5RWJ6)
  1-(5-phospho-beta-D-ribosyl)-ATP + H2O = 1-(5-phospho-beta-D-ribosyl)-5'-AMP + diphosphate + H(+) [RHEA:22828]
Step 3 of 9: phosphoribosyl-AMP cyclohydrolase (EC 3.5.4.19); phosphoribosyl-ATP diphosphatase (EC 3.6.1.31). Genes: G3O07_17275 (A0A6I5RUS2), hisI (G3O07_21850, A0A6I5RVU7)
  1-(5-phospho-beta-D-ribosyl)-5'-AMP + H2O = 1-(5-phospho-beta-D-ribosyl)-5-[(5-phospho-beta-D-ribosylamino)methylideneamino]imidazole-4-carboxamide [RHEA:20049]
  1-(5-phospho-beta-D-ribosyl)-ATP + H2O = 1-(5-phospho-beta-D-ribosyl)-5'-AMP + diphosphate + H(+) [RHEA:22828]
Step 5 of 9: imidazole glycerol-phosphate synthase (EC 4.3.2.10); glutaminase (EC 3.5.1.2). Genes: hisH (G3O07_05280, A0A6I5RP03), hisH (G3O07_10925, A0A6I5RR00)
  5-[(5-phospho-1-deoxy-D-ribulos-1-ylimino)methylamino]-1-(5-phospho-beta-D-ribosyl)imidazole-4-carboxamide + L-glutamine = D-erythro-1-(imidazol-4-yl)glycerol 3-phosphate + 5-amino-1-(5-phospho-beta-D-ribosyl)imidazole-4-carboxamide + L-glutamate + H(+) [RHEA:24793]
  L-glutamine + H2O = L-glutamate + NH4(+) [RHEA:15889]
Step 6 of 9: imidazoleglycerol-phosphate dehydratase (EC 4.2.1.19). Genes: hisB (G3O07_10920, A0A6I5RR41)
  D-erythro-1-(imidazol-4-yl)glycerol 3-phosphate = 3-(imidazol-4-yl)-2-oxopropyl phosphate + H2O [RHEA:11040]

Not placed at a step:
Other members. Genes: hisZ (G3O07_11390, A0A6I5RRU0)
